Organism: Aureobasidium melanogenum CBS 110374. Proteins placed by automatic annotation (unreviewed entries).

Sub-pathway: (R,R)-butane-2,3-diol from pyruvate
Step 2 of 3: acetolactate decarboxylase (EC 4.1.1.5). Genes: M437DRAFT_40274 (A0A074W5L9)
  (2S)-2-acetolactate + H(+) = (R)-acetoin + CO2 [RHEA:21580]

Pathway: (R,R)-butane-2,3-diol biosynthesis (polyol metabolism) in Aureobasidium melanogenum CBS 110374.
